# Pentose and glucuronate interconversions - Veillonella parvula
KEGG pathway vpr00040
Organism: Veillonella parvula (Prokaryotes > Bacteria > other Bacillota > Veillonella)
Projected from a reference pathway through KEGG orthologs, so not all of it need apply to this organism.
Class: Metabolism > Carbohydrate metabolism

Reactions
* UDP-glucose <=> UDP-glucuronate. UDP-glucose + H2O + 2 NAD+ <=> UDP-glucuronate + 2 NADH + 2 H+ (R00286, EC 1.1.1.22). Catalysed by UDPglucose 6-dehydrogenase: Vpar_0683.
* D-Glucose 1-phosphate => UDP-glucose. UTP + D-Glucose 1-phosphate <=> Diphosphate + UDP-glucose (R00289, EC 2.7.7.9). Catalysed by UTP--glucose-1-phosphate uridylyltransferase: Vpar_0648.
* D-Ribulose 5-phosphate <=> D-Xylulose 5-phosphate (R01529, EC 5.1.3.1). Catalysed by ribulose-phosphate 3-epimerase: Vpar_0855.
* D-Ribitol 5-phosphate <=> CDP-ribitol. CTP + D-Ribitol 5-phosphate <=> Diphosphate + CDP-ribitol (R02921, EC 2.7.7.40). Catalysed by D-ribitol-5-phosphate cytidylyltransferase: Vpar_0675.
